Translation factors in Candidate division SR1 bacterium Aalborg AAW-1

Genome GCA_001007975.1 (Other_Bacteria); 9 of 21 orthologous groups present.

- TufA, Translation elongation factor EF-Tu, a GTPase (COG0050): XF24_00505 (AKH32834.1, 390 aa)
- Pth, Peptidyl-tRNA hydrolase (COG0193; EC 3.1.1.29): XF24_00050 (AKH32415.1, 178 aa)
- PrfA, Protein chain release factor RF1 (COG0216): XF24_01030 (AKH33353.1, 356 aa)
- Efp, Translation elongation factor P (EF-P)/translation initiation factor 5A (eIF-5A) (COG0231): XF24_00679 (AKH33005.1, 183 aa)
- Tsf, Translation elongation factor EF-Ts (COG0264): XF24_00361 (AKH32702.1, 263 aa)
- InfC, Translation initiation factor IF-3 (COG0290): XF24_00441 (AKH32775.1, 223 aa)
- InfA, Translation initiation factor IF-1 (COG0361): XF24_00447 (AKH32780.1, 97 aa)
- FusA, Translation elongation factor EF-G, a GTPase (COG0480): XF24_01013 (AKH33336.1, 705 aa)
- InfB, Translation initiation factor IF-2, a GTPase (COG0532): XF24_00027 (AKH32392.1, 775 aa)
Not found in this genome: SUI1 (COG0023), SUI2 (COG1093), GCD2 (COG1184), PrfB (COG1186), eRF1 (COG1503), GCD7 (COG1601), TIF6 (COG1976), EFB1 (COG2092), SelB (COG3276), PrfC (COG4108), TEF1 (COG5256), GCD11 (COG5257)
